Cholesterol metabolism in Enterococcus faecalis ERR1203931
Subsystem of AGORA2 Enterococcus faecalis ERR1203931, a genome-scale metabolic model of Enterococcus faecalis ERR1203931, version 2.01. It holds 4 reactions and 5 genes.

reaction | equation | compartment | EC | gene rule | PMID
DMATT: Dimethylallyltranstransferase | Dimethylallyl diphosphate + Isopentenyl diphosphate -> Geranyl diphosphate + Diphosphate | cytosol | 2.5.1.1 | ERR1203931.contigs.RAST.CDS.816 and unknown genes | -
GRTT: Geranyltranstransferase | Geranyl diphosphate + Isopentenyl diphosphate -> Farnesyl diphosphate + Diphosphate | cytosol | 2.5.1.10 | ERR1203931.contigs.RAST.CDS.816 and unknown genes | -
FRTT: Farnesyltranstransferase | Farnesyl diphosphate + Isopentenyl diphosphate -> 2-trans,6-trans,10-trans-geranylgeranyl diphosphate(3-) + Diphosphate | cytosol | 2.5.1.29 | (ERR1203931.contigs.RAST.CDS.1176 or ERR1203931.contigs.RAST.CDS.332) or ERR1203931.contigs.RAST.CDS.333 | -
FT: Farnesyltranstransferase (Trans, Trans, Cis-Geranylgeranyl Diphosphate-Generating) | Farnesyl diphosphate + Isopentenyl diphosphate -> Diphosphate + trans,trans,cis-Geranylgeranyl diphosphate | cytosol | 2.5.1.- | ERR1203931.contigs.RAST.CDS.2342 | -